MapMan bin: Cell wall organisation > cell wall proteins
Species: Manihot esculenta
Database: MapMan bin assignment (MapMan store resource 540)
Identifier: 21.4
Parent bin: Cell wall organisation
Child terms with annotated genes: Cell wall organisation > cell wall proteins > hydroxyproline-rich glycoprotein activities (92); Cell wall organisation > cell wall proteins > expansin activities (40)

Cell wall organisation > cell wall proteins > hydroxyproline-rich glycoprotein activities (92):
- LOC110599720 (hydroxyproline O-galactosyltransferase GALT6)
- LOC110600857 (non-specific lipid transfer protein GPI-anchored 6)
- LOC110601661 (non-specific lipid transfer protein GPI-anchored 5)
- LOC110601787 (hydroxyproline O-galactosyltransferase GALT2)
- LOC110602326 (arabinosyltransferase RRA3)
- LOC110602403 (fasciclin-like arabinogalactan protein 1)
- LOC110602573 (leucine-rich repeat extensin-like protein 6)
- LOC110602612 (leucine-rich repeat extensin-like protein 6)
- LOC110603603 (hydroxyproline O-arabinosyltransferase 1)
- LOC110604115 (hydroxyproline O-galactosyltransferase HPGT1)
- LOC110604278 (leucine-rich repeat extensin-like protein 4)
- LOC110604681 (putative fasciclin-like arabinogalactan protein 20)
- LOC110605133 (peptidyl serine alpha-galactosyltransferase)
- LOC110605226 (putative fasciclin-like arabinogalactan protein 20)
- LOC110605254 (arabinosyltransferase XEG113)
- LOC110606143 (non-specific lipid transfer protein GPI-anchored 31)
- LOC110606377 (arabinosyltransferase RRA3)
- LOC110606723 (classical arabinogalactan protein 10)
- LOC110607063 (leucine-rich repeat extensin-like protein 2)
- LOC110608643 (hydroxyproline O-arabinosyltransferase NOD3)
- LOC110610283 (non-specific lipid transfer protein GPI-anchored 13)
- LOC110610405 (fasciclin-like arabinogalactan protein 1)
- LOC110610656 (non-specific lipid transfer protein GPI-anchored 15)
- LOC110611187 (leucine-rich repeat extensin-like protein 6)
- LOC110611483 (non-specific lipid transfer protein GPI-anchored 5)
- LOC110611728 (hydroxyproline O-galactosyltransferase GALT3)
- LOC110611974 (non-specific lipid transfer protein GPI-anchored 5)
- LOC110612283 (hydroxyproline O-galactosyltransferase HPGT3)
- LOC110612314 (leucine-rich repeat extensin-like protein 6)
- LOC110612633 (fasciclin-like arabinogalactan protein 14)
- LOC110612834 (proline-rich protein 3)
- LOC110613073 (fasciclin-like arabinogalactan protein 4)
- LOC110613094 (classical arabinogalactan protein 10)
- LOC110613211 (fasciclin-like arabinogalactan protein 12)
- LOC110613303 (fasciclin-like arabinogalactan protein 12)
- LOC110613373 (hydroxyproline O-arabinosyltransferase RDN2)
- LOC110613974 (fasciclin-like arabinogalactan protein 12)
- LOC110613982 (fasciclin-like arabinogalactan protein 12)
- LOC110614009 (fasciclin-like arabinogalactan protein 12)
- LOC110614047 (fasciclin-like arabinogalactan protein 12)
- LOC110614066 (fasciclin-like arabinogalactan protein 12)
- LOC110615619 (classical arabinogalactan protein 26)
- LOC110615889 (hydroxyproline O-galactosyltransferase GALT6)
- LOC110615891 (fasciclin-like arabinogalactan protein 10)
- LOC110616046 (non-specific lipid transfer protein GPI-anchored 5)
- LOC110616116 (non-specific lipid transfer protein GPI-anchored 5)
- LOC110616559 (non-specific lipid transfer protein GPI-anchored 31)
- LOC110616785 (proline-rich protein 3)
- LOC110617525 (hydroxyproline O-galactosyltransferase GALT6)
- LOC110618691 (merozoite surface protein CMZ-8)
- LOC110618857 (hydroxyproline O-arabinosyltransferase PLENTY)
- LOC110619051 (classical arabinogalactan protein 5)
- LOC110619243 (hydroxyproline O-galactosyltransferase GALT6)
- LOC110619595 (classical arabinogalactan protein 1)
- LOC110620533 (fasciclin-like arabinogalactan protein 11)
- LOC110621017 (fasciclin-like arabinogalactan protein 17)
- LOC110623445 (fasciclin-like arabinogalactan protein 17)
- LOC110623675 (uncharacterized LOC110623675)
- LOC110624474 (classical arabinogalactan protein 9)
- LOC110624523 (non-specific lipid transfer protein GPI-anchored 14)
- LOC110625446 (fasciclin-like arabinogalactan protein 11)
- LOC110625588 (fasciclin-like arabinogalactan protein 14)
- LOC110625961 (non-specific lipid transfer protein GPI-anchored 2)
- LOC110626246 (fasciclin-like arabinogalactan protein 12)
- LOC110626913 (pectinesterase inhibitor 10)
- LOC110627031 (fasciclin-like arabinogalactan protein 12)
- LOC110627064 (fasciclin-like arabinogalactan protein 12)
- LOC110627066 (fasciclin-like arabinogalactan protein 12)
- LOC110627084 (fasciclin-like arabinogalactan protein 12)
- LOC110627177 (fasciclin-like arabinogalactan protein 12)
- LOC110627193 (fasciclin-like arabinogalactan protein 4)
- LOC110627390 (lysine-rich arabinogalactan protein 18)
- LOC110627426 (vegetative cell wall protein gp1)
- LOC110628442 (fasciclin-like arabinogalactan protein 7)
- LOC110628902 (fasciclin-like arabinogalactan protein 21)
- LOC110629113 (fasciclin-like arabinogalactan protein 2)
- LOC110629415 (classical arabinogalactan protein 4)
- LOC110629516 (fasciclin-like arabinogalactan protein 9)
- LOC110629817 (pollen-specific leucine-rich repeat extensin-like protein 1)
- LOC110630578 (lysine-rich arabinogalactan protein 18)
- LOC110630992 (non-specific lipid transfer protein GPI-anchored 31)
- LOC110631007 (putative fasciclin-like arabinogalactan protein 20)
- LOC122723366 (fasciclin-like arabinogalactan protein 12)
- LOC122723386 (classical arabinogalactan protein 25-like)
- manes.01g048500
- manes.01g222500
- manes.04g063100
- manes.11g099300
- manes.11g143400
- manes.16g070200
- manes.s074300
- manes.s100300

Cell wall organisation > cell wall proteins > expansin activities (40):
- LOC110601011 (expansin-A16)
- LOC110603176 (expansin-A7)
- LOC110605009 (expansin-like B1)
- LOC110605010 (expansin-like B1)
- LOC110605784 (expansin-A5)
- LOC110606418 (expansin-A11)
- LOC110608808 (expansin-A6)
- LOC110609076 (expansin-like B1)
- LOC110609751 (expansin-A4)
- LOC110610904 (putative expansin-A17)
- LOC110611135 (expansin-A15)
- LOC110612419 (expansin-A12)
- LOC110613004 (expansin-like A2)
- LOC110614354 (expansin-A1)
- LOC110614720 (putative expansin-A17)
- LOC110615078 (expansin-A11)
- LOC110616865 (expansin-A15)
- LOC110618558 (expansin-A8)
- LOC110618812 (expansin-A4)
- LOC110619431 (expansin-A13)
- LOC110620120 (expansin-A15)
- LOC110620304 (expansin-A4)
- LOC110620381 (expansin-A4)
- LOC110620853 (expansin-A8)
- LOC110622170 (expansin-A4)
- LOC110622217 (expansin-A1)
- LOC110623277 (expansin-A4)
- LOC110623858 (expansin-A13)
- LOC110624101 (expansin-A4)
- LOC110624589 (expansin-A8)
- LOC110625577 (expansin-A1)
- LOC110627041 (expansin-like B1)
- LOC110629377 (expansin-B3)
- LOC110630043 (expansin-A15)
- LOC110631316 (expansin-A15)
- manes.06g090900
- manes.11g105800
- manes.s055800
- manes.s069200
- manes.s069300
